A KEGG organism pathway
Organism: Adlercreutzia hattorii (Prokaryotes > Bacteria > Actinomycetota > Adlercreutzia)
Projected from a reference pathway through KEGG orthologs, so not all of it need apply to this organism.

Reaction sequence 1:
(1) IMP => Xanthosine 5'-phosphate. IMP + NAD+ + H2O <=> Xanthosine 5'-phosphate + NADH + H+ (R01130, EC 1.1.1.205). Catalysed by IMP dehydrogenase: ADCFC_21360.
(2) Xanthosine 5'-phosphate => GMP. ATP + Xanthosine 5'-phosphate + Ammonia <=> AMP + Diphosphate + GMP (R01230, EC 6.3.5.2). Catalysed by GMP synthase (glutamine-hydrolysing): ADCFC_20370, ADCFC_23490. Alternatively: ATP + Xanthosine 5'-phosphate + L-Glutamine + H2O <=> AMP + Diphosphate + GMP + L-Glutamate (R01231, EC 6.3.5.2). Catalysed by GMP synthase (glutamine-hydrolysing): ADCFC_20370, ADCFC_23490.
(3) GMP <=> GDP. ATP + GMP <=> ADP + GDP (R00332, EC 2.7.4.8). Catalysed by guanylate kinase: gpmI (ADCFC_12450).
(4) GDP <=> GTP. ATP + GDP <=> ADP + GTP (R00330, EC 2.7.4.6). Catalysed by nucleoside-diphosphate kinase: ndk (ADCFC_14550).

Reaction sequence 2:
(1) IMP => N6-(1,2-Dicarboxyethyl)-AMP. GTP + IMP + L-Aspartate <=> GDP + Orthophosphate + N6-(1,2-Dicarboxyethyl)-AMP (R01135, EC 6.3.4.4). Catalysed by adenylosuccinate synthase: dnaJ (ADCFC_01480).
(2) N6-(1,2-Dicarboxyethyl)-AMP => AMP. N6-(1,2-Dicarboxyethyl)-AMP <=> Fumarate + AMP (R01083, EC 4.3.2.2). Catalysed by adenylosuccinate lyase: purB (ADCFC_22870).
(3) AMP <=> ADP. ATP + AMP <=> 2 ADP (R00127, EC 2.7.4.3). Catalysed by adenylate kinase: ADCFC_08960.
(4) ADP <=> ATP. ATP + NDP <=> ADP + Nucleoside triphosphate (R00331, EC 2.7.4.6). Catalysed by nucleoside-diphosphate kinase: ndk.

Reaction sequence 3 (genes listed for only part of it):
(1) 5-Phospho-alpha-D-ribose 1-diphosphate + L-Glutamine => 5-Phosphoribosylamine. 5-Phosphoribosylamine + Diphosphate + L-Glutamate <=> L-Glutamine + 5-Phospho-alpha-D-ribose 1-diphosphate + H2O (R01072, EC 2.4.2.14). Catalysed by amidophosphoribosyltransferase: purF (ADCFC_04250), ADCFC_24430.
(2) 5-Phosphoribosylamine => 5'-Phosphoribosylglycinamide. ATP + 5-Phosphoribosylamine + Glycine <=> ADP + Orthophosphate + 5'-Phosphoribosylglycinamide (R04144, EC 6.3.4.13). Catalysed by phosphoribosylamine---glycine ligase: purD (ADCFC_01490).
(3) 5'-Phosphoribosylglycinamide => 5'-Phosphoribosyl-N-formylglycinamide. 10-Formyltetrahydrofolate + 5'-Phosphoribosylglycinamide <=> Tetrahydrofolate + 5'-Phosphoribosyl-N-formylglycinamide (R04325, EC 2.1.2.2). Catalysed by phosphoribosylglycinamide formyltransferase 1: purN (ADCFC_04270).
(4) 5'-Phosphoribosyl-N-formylglycinamide => 2-(Formamido)-N1-(5'-phosphoribosyl)acetamidine. ATP + 5'-Phosphoribosyl-N-formylglycinamide + L-Glutamine + H2O <=> ADP + Orthophosphate + 2-(Formamido)-N1-(5'-phosphoribosyl)acetamidine + L-Glutamate (R04463, EC 6.3.5.3). Catalysed by phosphoribosylformylglycinamidine synthase: ADCFC_22780; phosphoribosylformylglycinamidine synthase subunit PurQ / glutaminase: thiC (ADCFC_08420).
(5) 2-(Formamido)-N1-(5'-phosphoribosyl)acetamidine => Aminoimidazole ribotide. ATP + 2-(Formamido)-N1-(5'-phosphoribosyl)acetamidine <=> ADP + Orthophosphate + Aminoimidazole ribotide (R04208, EC 6.3.3.1). Catalysed by phosphoribosylformylglycinamidine cyclo-ligase: ADCFC_04260.
(6) Aminoimidazole ribotide => 5-Carboxyamino-1-(5-phospho-D-ribosyl)imidazole. Reaction R07404. No gene is listed for this step.
(7) 5-Carboxyamino-1-(5-phospho-D-ribosyl)imidazole <=> 1-(5-Phospho-D-ribosyl)-5-amino-4-imidazolecarboxylate (R07405, EC 5.4.99.18). Catalysed by 5-(carboxyamino)imidazole ribonucleotide mutase: purE (ADCFC_00190).
(8) 1-(5-Phospho-D-ribosyl)-5-amino-4-imidazolecarboxylate <=> 1-(5'-Phosphoribosyl)-5-amino-4-(N-succinocarboxamide)-imidazole. ATP + 1-(5-Phospho-D-ribosyl)-5-amino-4-imidazolecarboxylate + L-Aspartate <=> ADP + Orthophosphate + 1-(5'-Phosphoribosyl)-5-amino-4-(N-succinocarboxamide)-imidazole (R04591, EC 6.3.2.6). Catalysed by phosphoribosylaminoimidazole-succinocarboxamide synthase: purC (ADCFC_22800).
(9) 1-(5'-Phosphoribosyl)-5-amino-4-(N-succinocarboxamide)-imidazole <=> 1-(5'-Phosphoribosyl)-5-amino-4-imidazolecarboxamide. 1-(5'-Phosphoribosyl)-5-amino-4-(N-succinocarboxamide)-imidazole <=> Fumarate + 1-(5'-Phosphoribosyl)-5-amino-4-imidazolecarboxamide (R04559, EC 4.3.2.2). Catalysed by adenylosuccinate lyase: purB.
(10) 1-(5'-Phosphoribosyl)-5-amino-4-imidazolecarboxamide => 1-(5'-Phosphoribosyl)-5-formamido-4-imidazolecarboxamide. 10-Formyltetrahydrofolate + 1-(5'-Phosphoribosyl)-5-amino-4-imidazolecarboxamide <=> Tetrahydrofolate + 1-(5'-Phosphoribosyl)-5-formamido-4-imidazolecarboxamide (R04560, EC 2.1.2.3). Catalysed by phosphoribosylaminoimidazolecarboxamide formyltransferase / IMP cyclohydrolase: ADCFC_04300.
(11) 1-(5'-Phosphoribosyl)-5-formamido-4-imidazolecarboxamide <=> IMP. IMP + H2O <=> 1-(5'-Phosphoribosyl)-5-formamido-4-imidazolecarboxamide (R01127, EC 3.5.4.10). Catalysed by phosphoribosylaminoimidazolecarboxamide formyltransferase / IMP cyclohydrolase: ADCFC_04300; IMP cyclohydrolase: ADCFC_04290.

Further reactions:
Adenosine => Inosine. Adenosine + H2O <=> Inosine + Ammonia (R01560, EC 3.5.4.4). Catalysed by purine-nucleoside/S-methyl-5'-thioadenosine phosphorylase / adenosine deaminase: ADCFC_09520.
Inosine <=> Hypoxanthine. Inosine + Orthophosphate <=> Hypoxanthine + alpha-D-Ribose 1-phosphate (R01863, EC 2.4.2.1). Catalysed by purine-nucleoside phosphorylase: pgsA (ADCFC_11970); purine-nucleoside/S-methyl-5'-thioadenosine phosphorylase / adenosine deaminase: ADCFC_09520.
Guanosine <=> Guanine. Guanosine + Orthophosphate <=> Guanine + alpha-D-Ribose 1-phosphate (R02147, EC 2.4.2.1). Catalysed by purine-nucleoside phosphorylase: pgsA; purine-nucleoside/S-methyl-5'-thioadenosine phosphorylase / adenosine deaminase: ADCFC_09520.
D-Ribose 5-phosphate => 5-Phospho-alpha-D-ribose 1-diphosphate. ATP + D-Ribose 5-phosphate <=> AMP + 5-Phospho-alpha-D-ribose 1-diphosphate (R01049, EC 2.7.6.1). Catalysed by ribose-phosphate pyrophosphokinase: ADCFC_08100.
1-(5'-Phosphoribosyl)-5-amino-4-imidazolecarboxamide <=> 5-Amino-4-imidazolecarboxyamide. 1-(5'-Phosphoribosyl)-5-amino-4-imidazolecarboxamide + Diphosphate <=> 5-Amino-4-imidazolecarboxyamide + 5-Phospho-alpha-D-ribose 1-diphosphate (R04378, EC 2.4.2.7). Catalysed by adenine phosphoribosyltransferase: ADCFC_06370.
Adenine => Hypoxanthine. Adenine + H2O <=> Hypoxanthine + Ammonia (R01244, EC 3.5.4.2). Catalysed by adenine deaminase: queE (ADCFC_06950).
Hypoxanthine => IMP. IMP + Diphosphate <=> Hypoxanthine + 5-Phospho-alpha-D-ribose 1-diphosphate (R01132, EC 2.4.2.8). Catalysed by hypoxanthine phosphoribosyltransferase: ADCFC_07230.
Adenine <=> Deoxyadenosine. Deoxyadenosine + Orthophosphate <=> Adenine + 2-Deoxy-D-ribose 1-phosphate (R02557, EC 2.4.2.1). Catalysed by purine-nucleoside phosphorylase: pgsA.
dAMP <=> dADP. ATP + dAMP <=> ADP + dADP (R01547, EC 2.7.4.3). Catalysed by adenylate kinase: ADCFC_08960.
dADP <=> dATP. ATP + dADP <=> ADP + dATP (R01137, EC 2.7.4.6). Catalysed by nucleoside-diphosphate kinase: ndk.
Deoxyinosine <=> Hypoxanthine. Deoxyinosine + Orthophosphate <=> Hypoxanthine + 2-Deoxy-D-ribose 1-phosphate (R02748, EC 2.4.2.1). Catalysed by purine-nucleoside phosphorylase: pgsA.
AMP <=> Adenine. AMP + Diphosphate <=> Adenine + 5-Phospho-alpha-D-ribose 1-diphosphate (R00190, EC 2.4.2.7). Catalysed by adenine phosphoribosyltransferase: ADCFC_06370.
Adenosine <=> Adenine. Adenosine + Orthophosphate <=> Adenine + alpha-D-Ribose 1-phosphate (R01561, EC 2.4.2.1). Catalysed by purine-nucleoside phosphorylase: pgsA; purine-nucleoside/S-methyl-5'-thioadenosine phosphorylase / adenosine deaminase: ADCFC_09520.
Xanthine => Xanthosine 5'-phosphate. Xanthosine 5'-phosphate + Diphosphate <=> Xanthine + 5-Phospho-alpha-D-ribose 1-diphosphate (R02142, EC 2.4.2.22, 2.4.2.8). Catalysed by hypoxanthine phosphoribosyltransferase: ADCFC_07230; xanthine phosphoribosyltransferase: rplE (ADCFC_07660).
Xanthosine <=> Xanthine. Xanthosine + Orthophosphate <=> Xanthine + alpha-D-Ribose 1-phosphate (R02297, EC 2.4.2.1). Catalysed by purine-nucleoside phosphorylase: pgsA.
Carbamoyl phosphate => HCO3- + Ammonia. ATP + Ammonia + HCO3- <=> ADP + Carbamoyl phosphate + H2O (R00150, EC 2.7.2.2). Catalysed by carbamate kinase: arcC (ADCFC_15770), arcC-4_2 (ADCFC_20200), arcC-1 (ADCFC_21410).
ATP => dATP. ATP + Formate <=> dATP + CO2 + H2O (R11634, EC 1.1.98.6). Catalysed by ribonucleoside-triphosphate reductase (formate): ADCFC_00620.
Guanine => GMP. GMP + Diphosphate <=> Guanine + 5-Phospho-alpha-D-ribose 1-diphosphate (R01229, EC 2.4.2.22, 2.4.2.8). Catalysed by hypoxanthine phosphoribosyltransferase: ADCFC_07230; xanthine phosphoribosyltransferase: rplE.
dGDP <=> dGTP. ATP + dGDP <=> ADP + dGTP (R01857, EC 2.7.4.6). Catalysed by nucleoside-diphosphate kinase: ndk.
dGMP <=> dGDP. ATP + dGMP <=> ADP + dGDP (R02090, EC 2.7.4.8). Catalysed by guanylate kinase: gpmI.
N6-Succino-2-amino-2'-deoxyadenylate => dZMP. N6-Succino-2-amino-2'-deoxyadenylate <=> dZMP + Fumarate (R12851, EC 4.3.2.2). Catalysed by adenylosuccinate lyase: purB.
dZMP => dZDP. dZMP + ATP <=> dZDP + ADP (R12852, EC 2.7.4.8). Catalysed by guanylate kinase: gpmI.
dZDP => dZTP. dZDP + ATP <=> dZTP + ADP (R12853, EC 2.7.4.6). Catalysed by nucleoside-diphosphate kinase: ndk.
Deoxyguanosine <=> Guanine. Deoxyguanosine + Orthophosphate <=> Guanine + 2-Deoxy-D-ribose 1-phosphate (R01969, EC 2.4.2.1). Catalysed by purine-nucleoside phosphorylase: pgsA.
dGTP => Deoxyguanosine. dGTP + H2O <=> Deoxyguanosine + Triphosphate (R01856, EC 3.1.5.1). Catalysed by dGTPase: ADCFC_06410, ADCFC_12100.
GTP => Guanosine 3'-diphosphate 5'-triphosphate. ATP + GTP <=> AMP + Guanosine 3'-diphosphate 5'-triphosphate (R00429, EC 2.7.6.5). Catalysed by GTP diphosphokinase / guanosine-3',5'-bis(diphosphate) 3'-diphosphatase: murE (ADCFC_08210); GTP pyrophosphokinase: ADCFC_04520.
Guanosine 3'-diphosphate 5'-triphosphate <=> Guanosine 3',5'-bis(diphosphate). Guanosine 3'-diphosphate 5'-triphosphate + H2O <=> Guanosine 3',5'-bis(diphosphate) + Orthophosphate (R03409, EC 3.6.1.11, 3.6.1.40). Catalysed by exopolyphosphatase / guanosine-5'-triphosphate,3'-diphosphate pyrophosphatase: ADCFC_19620, ADCFC_20720.
Guanosine 3',5'-bis(diphosphate) <=> GDP. Guanosine 3',5'-bis(diphosphate) + H2O <=> GDP + Diphosphate (R00336, EC 3.1.7.2). Catalysed by GTP diphosphokinase / guanosine-3',5'-bis(diphosphate) 3'-diphosphatase: murE.
GTP => dGTP. GTP + Formate <=> dGTP + CO2 + H2O (R11633, EC 1.1.98.6). Catalysed by ribonucleoside-triphosphate reductase (formate): ADCFC_00620.
IDP <=> ITP. ATP + IDP <=> ADP + ITP (R00722, EC 2.7.4.6). Catalysed by nucleoside-diphosphate kinase: ndk.
dIDP <=> dITP. ATP + dIDP <=> ADP + dITP (R03530, EC 2.7.4.6). Catalysed by nucleoside-diphosphate kinase: ndk.

The pathway described above: Purine metabolism - Adlercreutzia hattorii
KEGG pathway ahat00230
Class: Metabolism > Nucleotide metabolism

Modules complete in this genome:
Adenine ribonucleotide biosynthesis, IMP => ADP,ATP (M00049)
Guanine ribonucleotide biosynthesis, IMP => GDP,GTP (M00050)
PRPP biosynthesis, ribose-5P => PRPP (M00005)
